A KEGG organism pathway
Organism: Erythrobacter sp. THAF29 (Prokaryotes > Bacteria > Alphaproteobacteria > Erythrobacter)
The steps and any description are KEGG's general ones. This genome's genes are matched to them by orthology.

[Reactions]
- L-Glutamate => 2-Oxoglutarate. L-Glutamate + NAD+ + H2O <=> 2-Oxoglutarate + Ammonia + NADH + H+ (R00243, EC 1.4.1.2). Catalysed by glutamate dehydrogenase: gdhB (FIU90_02995).
- Taurine => 5-L-Glutamyl-taurine. (5-L-Glutamyl)-peptide + Taurine <=> Peptide + 5-L-Glutamyl-taurine (R01687, EC 2.3.2.2). Catalysed by gamma-glutamyltranspeptidase / glutathione hydrolase: ggt (FIU90_02515).
- L-Alanine <=> Pyruvate. L-Alanine + NAD+ + H2O <=> Pyruvate + Ammonia + NADH + H+ (R00396, EC 1.4.1.1). Catalysed by alanine dehydrogenase: ald (FIU90_13045).

The pathway described above: Taurine and hypotaurine metabolism - Erythrobacter sp. THAF29
KEGG pathway erf00430
Class: Metabolism > Metabolism of other amino acids
